One subsystem of Path2Models BMID000000140991, a genome-scale metabolic model of Schistosoma mansoni: 9 reactions and 8 genes.
The model assigns no subsystems; reactions are grouped by the KEGG pathway of their KEGG reaction, so a group may be only a fragment of its pathway. Arrows are two-way because the pipeline did not curate directions.

1. inosine triphosphate pyrophosphatase, EC 3.6.1.19
   H2O + 6-Thioinosine-5'-triphosphate <=> H(+) + diphosphate(3-) + 6-Thioinosine 5'-monophosphate  (intracellular)
   Genes: Smp_063120_1

2. 6-thioinosine 5'-monophosphate:diphosphate phospho-D-ribosyltransferase, EC 2.4.2.8
   purine-6-thiol + 5-phosphoribosyl diphosphate <=> diphosphate(3-) + 6-Thioinosine 5'-monophosphate  (intracellular)
   Genes: Smp_103560 or Smp_168500

3. 6-thioinosine 5'-monophosphate:NAD+ oxidoreductase, EC 1.1.1.205
   H2O + NAD(+) + 6-Thioinosine 5'-monophosphate <=> H(+) + NADH(2-) + 6-Thioxanthine 5'-monophosphate  (intracellular)
   Genes: Smp_012930

4. 6-thioxanthine 5'-monophosphate:L-glutamine amido-ligase (AMP-forming), EC 6.3.5.2
   H2O + ATP + L-glutamine zwitterion + 6-Thioxanthine 5'-monophosphate <=> 2 H(+) + diphosphate(3-) + AMP + L-glutamate + 6-Thioguanosine monophosphate  (intracellular)
   Genes: Smp_063830

5. 6-thioguanosine monophosphate:diphosphate phospho-D-ribosyltransferase, EC 2.4.2.8
   diphosphate(3-) + 6-Thioguanosine monophosphate <=> Thioguanine + 5-phosphoribosyl diphosphate  (intracellular)
   Genes: Smp_103560 or Smp_168500

6. 6-methylthiopurine 5'-monophosphate ribonucleotide:diphosphate phospho-D-ribosyltransferase, EC 2.4.2.8
   6-methylthiopurine + 5-phosphoribosyl diphosphate <=> diphosphate(3-) + 6-Methylthioinosine-5'-monophosphate  (intracellular)
   Genes: Smp_103560 or Smp_168500

7. 5-fluorouridine monophosphate:diphosphate phospho-alpha-D-ribosyl-transferase, EC 2.4.2.10, 2.4.2.9
   5-phosphoribosyl diphosphate + 5-FU <=> diphosphate(3-) + 5-Fluorouridine monophosphate  (intracellular)
   Genes: Smp_050540

8. ATP:5-fluorouridine 5'-phosphotransferase, EC 2.7.1.48
   ATP + 5-fluorouridine <=> ADP + 5-Fluorouridine monophosphate  (intracellular)
   Genes: Smp_062260_1

9. 5-fluorouridine:phosphate alpha-D-ribosyltransferase, EC 2.4.2.3
   5-fluorouridine + phosphate <=> alpha-D-ribose 1-phosphate(2-) + 5-FU  (intracellular)
   Genes: Smp_082430

Subsystem: Drug metabolism - other enzymes